# Lipid metabolism > lipid degradation > fatty acid degradation > core beta-oxidation > acyl CoA oxidase (ACX)

Organism: Actinidia chinensis
Source: MapMan bin assignment (PLAZA 5.0)

Genes assigned to this bin (3):
- Actinidia10988
- Actinidia20743
- Actinidia36601

Identifier: 5.7.3.2.1
Parent bin: Lipid metabolism > lipid degradation > fatty acid degradation > core beta-oxidation
